Organism: Cellulomonas cellasea. Proteins placed by automatic annotation (unreviewed entries).

Sub-pathway: AMP from IMP
Step 1 of 2: adenylosuccinate synthase (EC 6.3.4.4). Genes: purA (CCE01nite_16950, A0A4Y3KWG3)
  IMP + L-aspartate + GTP = N(6)-(1,2-dicarboxyethyl)-AMP + GDP + phosphate + 2 H(+) [RHEA:15753]
Step 2 of 2: adenylosuccinate lyase (EC 4.3.2.2). Genes: CCE01nite_09260 (A0A4Y3KSX0)
  N(6)-(1,2-dicarboxyethyl)-AMP = fumarate + AMP [RHEA:16853]
  (2S)-2-[5-amino-1-(5-phospho-beta-D-ribosyl)imidazole-4-carboxamido]succinate = 5-amino-1-(5-phospho-beta-D-ribosyl)imidazole-4-carboxamide + fumarate [RHEA:23920]

Pathway: AMP biosynthesis via de novo pathway (purine metabolism) in Cellulomonas cellasea.
